XMP biosynthesis via de novo pathway in Staphylococcus argenteus

Class: Purine metabolism. Proteins placed by automatic annotation (unreviewed entries).

Sub-pathway: XMP from IMP
Step 1 of 1: IMP dehydrogenase (EC 1.1.1.205). Genes: guaB (BN1326_30259, A0A7U7PX90)
  IMP + NAD(+) + H2O = XMP + NADH + H(+) [RHEA:11708]
